L-methionine biosynthesis via de novo pathway in Amphibalanus amphitrite

Class: Amino-acid biosynthesis. Proteins placed by automatic annotation (unreviewed entries).

Other members. Genes: BHMT_0 (FJT64_012021, A0A6A4V577), bhmt_2 (FJT64_012477, A0A6A4VFF4), bhmt_1 (FJT64_007208, A0A6A4VNI6), HMT3 (FJT64_020120, A0A6A4WP81), BHMT_1 (FJT64_016625, A0A6A4WZY2), HMT-1 (FJT64_001536, A0A6A4X3U7), bhmt_3 (FJT64_014965, A0A6A4XGL9)
